Glutathione metabolism in Yersinia enterocolitica subsp. palearctica Y11

Class: Sulfur metabolism. Proteins placed by automatic annotation (unreviewed entries).

Member: glutathione gamma-glutamate hydrolase (EC 3.4.19.13); gamma-glutamyltransferase (EC 2.3.2.2). Genes: Y11_20961 (A0A0H3NNU7)
  glutathione + H2O = L-cysteinylglycine + L-glutamate [RHEA:28807]
  an N-terminal (5-L-glutamyl)-[peptide] + an alpha-amino acid = 5-L-glutamyl amino acid + an N-terminal L-alpha-aminoacyl-[peptide] [RHEA:23904]
  an S-substituted glutathione + H2O = an S-substituted L-cysteinylglycine + L-glutamate [RHEA:59468]
